# Novobiocin biosynthesis - Entomomonas moraniae
KEGG pathway emo00401
Organism: Entomomonas moraniae (Prokaryotes > Bacteria > other Gammaproteobacteria > Entomomonas)
Genes are placed on KEGG's reference pathway by orthology. The organism may not use every step.
Class: Metabolism > Biosynthesis of other secondary metabolites

## Reactions
- L-Tyrosine <=> 3-(4-Hydroxyphenyl)pyruvate. L-Tyrosine + 2-Oxoglutarate <=> 3-(4-Hydroxyphenyl)pyruvate + L-Glutamate (R00734, EC 2.6.1.57, 2.6.1.9). Catalysed by histidinol-phosphate aminotransferase: DM558_01830; aromatic-amino-acid transaminase: DM558_05270, DM558_12090.
- Prephenate => 3-(4-Hydroxyphenyl)pyruvate. Prephenate + NAD+ <=> 3-(4-Hydroxyphenyl)pyruvate + CO2 + NADH + H+ (R01728, EC 1.3.1.12). Catalysed by cyclohexadieny/prephenate dehydrogenase / 3-phosphoshikimate 1-carboxyvinyltransferase: DM558_04860.

## Compounds on the reference map, across all species
L-Tyrosine; L-Proline; Prephenate; 3-(4-Hydroxyphenyl)pyruvate; Coumermycin A1; Novobiocin; Clorobiocin; 3-Dimethylallyl-4-hydroxyphenylpyruvate; 3-Dimethylallyl-4-hydroxymandelic acid; 3-Dimethylallyl-4-hydroxybenzoate; 3-Dimethylallyl-4-hydroxybenzaldehyde; 3-Dimethylallyl-beta-hydroxy-L-tyrosyl-[pcp]; L-Tyrosyl-[pcp]; beta-Hydroxy-L-tyrosyl-[pcp]; beta-Keto-L-tyrosyl-[pcp]; 2-Hydroxy-beta-keto-L-tyrosyl-[pcp]; 3-Amino-4,7-dihydroxycoumarin; 3-Amino-4,7-dihydroxy-8-chlorocoumarin; L-Prolyl-[pcp]; Chlorobiocic acid; Novclobiocin 105; Novclobiocin 104; Novobiocic acid; Demethyldecarbamoylnovobiocin; Decarbamoylnovobiocin; 3-Methylpyrrole-2,4-dicarboxylic acid; Coumermic acid; Coumermycin D; dTDP-5-dimethyl-L-lyxose; Pyrrole-2-carbonyl-[pcp]; 8-Demethylnovobiocic acid; 5-[[(4,7-Dihydroxy-2-oxo-2H-1-benzopyran-3-yl)amino]carbonyl]-4-methyl-1H-pyrrole-3-carboxylate

## Related pathways
- Arginine and proline metabolism; Phenylalanine, tyrosine and tryptophan biosynthesis; Polyketide sugar unit biosynthesis
